Glutathione metabolism in Thalassospira profundimaris

Class: Sulfur metabolism. Proteins placed by automatic annotation (unreviewed entries).

Member: gamma-glutamyltransferase (EC 2.3.2.2); glutathione gamma-glutamate hydrolase (EC 3.4.19.13). Genes: TH30_09015 (A0A367WZA3)
  an N-terminal (5-L-glutamyl)-[peptide] + an alpha-amino acid = 5-L-glutamyl amino acid + an N-terminal L-alpha-aminoacyl-[peptide] [RHEA:23904]
  an S-substituted glutathione + H2O = an S-substituted L-cysteinylglycine + L-glutamate [RHEA:59468]
  glutathione + H2O = L-cysteinylglycine + L-glutamate [RHEA:28807]
Member: glutathione gamma-glutamate hydrolase (EC 3.4.19.13); gamma-glutamyltransferase (EC 2.3.2.2). Genes: TH25_09660 (A0A367XC38)
  glutathione + H2O = L-cysteinylglycine + L-glutamate [RHEA:28807]
  an S-substituted glutathione + H2O = an S-substituted L-cysteinylglycine + L-glutamate [RHEA:59468]
  an N-terminal (5-L-glutamyl)-[peptide] + an alpha-amino acid = 5-L-glutamyl amino acid + an N-terminal L-alpha-aminoacyl-[peptide] [RHEA:23904]
